Methionine biosynthesis in Candidatus Midichloria mitochondrii IricVA

Genome GCF_000219355.1 (Alphaproteobacteria); 1 of 10 orthologous groups present.

- MetK, S-adenosylmethionine synthetase (COG0192; EC 2.5.1.6): MIDI_RS05790 (WP_013951665.1, 376 aa)
Not found in this genome: ThrA (COG0460), MetA (COG1897), MetC (COG0626), MET2 (COG2021), MET17 (COG2873), MetE (COG0620), MetH1 (COG0646), MetH2 (COG1410), MetK2 (COG1812)
